Micavibrio aeruginosavorus HCB189

Carbohydrate-active enzymes of this genome, by CAZy family (locus or protein name [GenBank protein]).
Taxonomy ID: 349221
Lineage: cellular organisms; Bacteria; Pseudomonadati; Bdellovibrionota; Bdellovibrionia; Bdellovibrionales; Pseudobdellovibrionaceae; Micavibrio
Glycoside Hydrolases (GH) in 14 proteins; GlycosylTransferases (GT) in 19 proteins; Polysaccharide Lyases (PL) in 1 proteins; Carbohydrate Esterases (CE) in 1 proteins; Carbohydrate-Binding Modules (CBM) in 1 proteins

GH3
  ACSC94_01085 (NagZ) [XXL50395.1]
  ACSC94_07645 (BglX) [XXL49405.1]
GH13
  ACSC94_01410 [XXL50458.1]
GH23
  ACSC94_06155 [XXL49116.1]
  ACSC94_10415 [XXL49934.1]
  ACSC94_07590 [XXL49395.1]
  ACSC94_08180 [XXL49509.1]
  ACSC94_10420 [XXL49935.1]
GH30
  ACSC94_07655 [XXL49407.1]
GH102
  ACSC94_09925 (MltA) [XXL49841.1]
GH103
  ACSC94_04075 [XXL50964.1]
GH104
  ACSC94_01140 [XXL50406.1]
GH114
  ACSC94_06545 [XXL49191.1]
GHnc
  ACSC94_09835 [XXL49824.1]
GT2
  ACSC94_00360 [XXL50264.1]
  ACSC94_00365 [XXL50265.1]
GT4
  ACSC94_11505 [XXL51373.1]
  ACSC94_10380 [XXL51368.1]
  ACSC94_00350 [XXL50262.1]
  ACSC94_00935 [XXL50369.1]
  ACSC94_00590 [XXL50303.1]
GT9
  ACSC94_10375 [XXL49928.1]
  ACSC94_01665 [XXL50506.1]
GT19
  ACSC94_04355 (LpxB) [XXL51018.1]
GT28
  ACSC94_07210 (MurG) [XXL49322.1]
GT30
  ACSC94_05555 [XXL51245.1]
GT51
  ACSC94_01835 [XXL50539.1]
  ACSC94_09150 [XXL49693.1]
GT104
  ACSC94_10920 (EarP) [XXL50033.1]
GT119
  ACSC94_07040 (RodA) [XXL49289.1]
  ACSC94_07215 [XXL49323.1]
GTnc
  ACSC94_02805 [XXL50725.1]
  ACSC94_02815 [XXL50727.1]
PLnc
  ACSC94_11585 [XXL50159.1]
CE11
  ACSC94_07170 (LpxC) [XXL49314.1]
CBM50+CBM50
  ACSC94_01905 [XXL50550.1]